# Protein biosynthesis > aminoacyl-tRNA synthetase activities > arginine-tRNA ligase

Organism: Davidia involucrata
Source: MapMan bin assignment (PLAZA 5.0)

Genes assigned to this bin (2):
- Dinv42257
- Dinv36722

Identifier: 17.2.2
Parent bin: Protein biosynthesis > aminoacyl-tRNA synthetase activities
